Pyruvate metabolism in Muricomes intestini DSM 29489
Subsystem of AGORA2 Muricomes intestini DSM 29489, a genome-scale metabolic model of Muricomes intestini DSM 29489, version 2.01. It holds 22 reactions and 47 genes.
Reactions are grouped by the subsystem they have in other AGORA2 strains.

1. aldehyde dehydrogenase (aminoacetaldehyde, nad[c]), EC 1.2.1.3
   Aminoacetaldehyde + H2O + NAD+ <=> Glycine + 2 H+ + NADH  (cytoplasm)
   Genes: Muricomes_intestini_DSM_29489__.RAST.CDS.3239 or Muricomes_intestini_DSM_29489__.RAST.CDS.464

2. acetaldehyde dehydrogenase (acetylating), EC 1.2.1.10
   Acetaldehyde + CoA + NAD+ <=> Acetyl-CoA + H+ + NADH  (cytoplasm)
   Genes: Muricomes_intestini_DSM_29489__.RAST.CDS.2024 or Muricomes_intestini_DSM_29489__.RAST.CDS.2443

3. Acetyl-CoA:carbon-dioxide ligase (ADP-forming), EC 6.4.1.2
   Acetyl-CoA + Carboxybiotin-carboxyl-carrier protein => Holocarboxylase (biotin covalent bound to Lys residue of apoC) + Malonyl-CoA  (cytoplasm)
   Genes: Muricomes_intestini_DSM_29489__.RAST.CDS.1965 and unknown gene

4. Pyruvate-flavodoxin oxidoreductase (EC 1.2.7.-), EC 1.2.7.1
   Acetyl-CoA + CO2 + Reduced ferredoxin <=> CoA + Oxidized ferredoxin + H+ + Pyruvate  (cytoplasm)
   Genes: Muricomes_intestini_DSM_29489__.RAST.CDS.2793

5. D-Lactate Dehydrogenase, EC 1.1.1.28
   D-lactate + NAD+ <=> H+ + NADH + Pyruvate  (cytoplasm)
   Genes: Muricomes_intestini_DSM_29489__.RAST.CDS.445

6. pyruvate formate lyase, EC 2.3.1.54
   CoA + Pyruvate => Acetyl-CoA + Formate  (cytoplasm)
   Genes: Muricomes_intestini_DSM_29489__.RAST.CDS.3736 or Muricomes_intestini_DSM_29489__.RAST.CDS.595 or Muricomes_intestini_DSM_29489__.RAST.CDS.3608 or Muricomes_intestini_DSM_29489__.RAST.CDS.747 or Muricomes_intestini_DSM_29489__.RAST.CDS.3737 or Muricomes_intestini_DSM_29489__.RAST.CDS.358 or Muricomes_intestini_DSM_29489__.RAST.CDS.80 or Muricomes_intestini_DSM_29489__.RAST.CDS.3607 or Muricomes_intestini_DSM_29489__.RAST.CDS.3504 or Muricomes_intestini_DSM_29489__.RAST.CDS.2342 or Muricomes_intestini_DSM_29489__.RAST.CDS.359 or Muricomes_intestini_DSM_29489__.RAST.CDS.3503 or Muricomes_intestini_DSM_29489__.RAST.CDS.3603 or Muricomes_intestini_DSM_29489__.RAST.CDS.594 or Muricomes_intestini_DSM_29489__.RAST.CDS.746 or Muricomes_intestini_DSM_29489__.RAST.CDS.79

7. phosphotransacetylase, EC 2.3.1.8
   Acetyl-CoA + phosphate <=> Acetyl phosphate + CoA  (cytoplasm)
   Genes: Muricomes_intestini_DSM_29489__.RAST.CDS.1427

8. acetate kinase, EC 2.7.2.1
   Acetate + ATP <=> Acetyl phosphate + ADP  (cytoplasm)
   Genes: Muricomes_intestini_DSM_29489__.RAST.CDS.1426

9. acylphosphatase (2), EC 3.6.1.7
   Acetyl phosphate + H2O => Acetate + H+ + phosphate  (cytoplasm)
   Genes: Muricomes_intestini_DSM_29489__.RAST.CDS.356

10. alcohol dehydrogenase (glycerol), EC 1.1.1.1
   D-Glyceraldehyde + H+ + NADH <=> Glycerol + NAD+  (cytoplasm)
   Genes: Muricomes_intestini_DSM_29489__.RAST.CDS.2443 or Muricomes_intestini_DSM_29489__.RAST.CDS.1180 or Muricomes_intestini_DSM_29489__.RAST.CDS.1179 or Muricomes_intestini_DSM_29489__.RAST.CDS.2024 or Muricomes_intestini_DSM_29489__.RAST.CDS.886 or Muricomes_intestini_DSM_29489__.RAST.CDS.2301 or Muricomes_intestini_DSM_29489__.RAST.CDS.468 or Muricomes_intestini_DSM_29489__.RAST.CDS.2212 or Muricomes_intestini_DSM_29489__.RAST.CDS.1177

11. alcohol dehydrogenase (butanol), EC 1.1.1.-
   butanol + NAD+ <=> Butanal + H+ + NADH  (cytoplasm)
   Genes: unknown gene and (Muricomes_intestini_DSM_29489__.RAST.CDS.661 or Muricomes_intestini_DSM_29489__.RAST.CDS.843 or Muricomes_intestini_DSM_29489__.RAST.CDS.3118)

12. Dihydroxyacetone phosphotransferase, EC 2.7.1.121
   glycerone + Phosphoenolpyruvate => Dihydroxyacetone phosphate + Pyruvate  (cytoplasm)
   Genes: Muricomes_intestini_DSM_29489__.RAST.CDS.856 or Muricomes_intestini_DSM_29489__.RAST.CDS.698

13. Methylglyoxal Synthase, EC 4.2.3.3
   Dihydroxyacetone phosphate => methylglyoxal + phosphate  (cytoplasm)
   Genes: Muricomes_intestini_DSM_29489__.RAST.CDS.3319 or Muricomes_intestini_DSM_29489__.RAST.CDS.292

14. Lactoylglutathione Lyase, EC 4.4.1.5
   Reduced glutathione + methylglyoxal => (R)-S-lactoylglutathionate(1-)  (cytoplasm)
   Genes: Muricomes_intestini_DSM_29489__.RAST.CDS.3439 or Muricomes_intestini_DSM_29489__.RAST.CDS.429

15. Hydroxyacylglutathione Hydrolase, EC 3.1.2.6
   H2O + (R)-S-lactoylglutathionate(1-) => Reduced glutathione + H+ + D-lactate  (cytoplasm)
   Genes: Muricomes_intestini_DSM_29489__.RAST.CDS.3454

16. D-Lactate dehydrogenase irreversible, EC 1.1.2.4, 1.1.2.5
   2 Ferricytochrome c + D-lactate => 2 Ferrocytochrome C + 2 H+ + Pyruvate  (cytoplasm)
   Genes: Muricomes_intestini_DSM_29489__.RAST.CDS.445

17. D-lactate dehydrogenase, EC 1.1.2.4
   D-lactate + Ubiquinone-8 => Pyruvate + Ubiquinol-8  (cytoplasm)
   Genes: Muricomes_intestini_DSM_29489__.RAST.CDS.445

18. Lactaldehyde Dehydrogenase, EC 1.2.1.22
   H2O + (S)-lactaldehyde + NAD+ => 2 H+ + L-lactate + NADH  (cytoplasm)
   Genes: Muricomes_intestini_DSM_29489__.RAST.CDS.2335

19. L-Lactate dehydrogenase, irreversible
   2 Ferricytochrome c + L-lactate => 2 Ferrocytochrome C + 2 H+ + Pyruvate  (cytoplasm)
   Genes: Muricomes_intestini_DSM_29489__.RAST.CDS.263 or Muricomes_intestini_DSM_29489__.RAST.CDS.83

20. L-Lactate dehydrogenase (ubiquinone), EC 1.1.2.3
   L-lactate + Ubiquinone-8 => Pyruvate + Ubiquinol-8  (cytoplasm)
   Genes: Muricomes_intestini_DSM_29489__.RAST.CDS.83 or Muricomes_intestini_DSM_29489__.RAST.CDS.263

21. L-Lactate dehydrogenase (menaquinone), EC 1.1.2.3
   L-lactate + Menaquinone 8 => Menaquinol 8 + Pyruvate  (cytoplasm)
   Genes: Muricomes_intestini_DSM_29489__.RAST.CDS.263 or Muricomes_intestini_DSM_29489__.RAST.CDS.83

22. Malic Enzyme (NADP), EC 1.1.1.40
   L-malate + NADP+ => CO2 + NADPH + Pyruvate  (cytoplasm)
   Genes: Muricomes_intestini_DSM_29489__.RAST.CDS.264

Genes: Muricomes_intestini_DSM_29489__.RAST.CDS.3239, Muricomes_intestini_DSM_29489__.RAST.CDS.464, Muricomes_intestini_DSM_29489__.RAST.CDS.2024, Muricomes_intestini_DSM_29489__.RAST.CDS.2443, Muricomes_intestini_DSM_29489__.RAST.CDS.1965, Muricomes_intestini_DSM_29489__.RAST.CDS.1426, Muricomes_intestini_DSM_29489__.RAST.CDS.356, Muricomes_intestini_DSM_29489__.RAST.CDS.1180, Muricomes_intestini_DSM_29489__.RAST.CDS.1179, Muricomes_intestini_DSM_29489__.RAST.CDS.886, Muricomes_intestini_DSM_29489__.RAST.CDS.2301, Muricomes_intestini_DSM_29489__.RAST.CDS.468, Muricomes_intestini_DSM_29489__.RAST.CDS.2212, Muricomes_intestini_DSM_29489__.RAST.CDS.1177, Muricomes_intestini_DSM_29489__.RAST.CDS.661, Muricomes_intestini_DSM_29489__.RAST.CDS.843, Muricomes_intestini_DSM_29489__.RAST.CDS.3118, Muricomes_intestini_DSM_29489__.RAST.CDS.856, Muricomes_intestini_DSM_29489__.RAST.CDS.698, Muricomes_intestini_DSM_29489__.RAST.CDS.445, Muricomes_intestini_DSM_29489__.RAST.CDS.3454, Muricomes_intestini_DSM_29489__.RAST.CDS.2335, Muricomes_intestini_DSM_29489__.RAST.CDS.3439, Muricomes_intestini_DSM_29489__.RAST.CDS.429, Muricomes_intestini_DSM_29489__.RAST.CDS.263, Muricomes_intestini_DSM_29489__.RAST.CDS.83, Muricomes_intestini_DSM_29489__.RAST.CDS.264, Muricomes_intestini_DSM_29489__.RAST.CDS.3319, Muricomes_intestini_DSM_29489__.RAST.CDS.292, Muricomes_intestini_DSM_29489__.RAST.CDS.3736, Muricomes_intestini_DSM_29489__.RAST.CDS.595, Muricomes_intestini_DSM_29489__.RAST.CDS.3608, Muricomes_intestini_DSM_29489__.RAST.CDS.747, Muricomes_intestini_DSM_29489__.RAST.CDS.3737, Muricomes_intestini_DSM_29489__.RAST.CDS.358, Muricomes_intestini_DSM_29489__.RAST.CDS.80, Muricomes_intestini_DSM_29489__.RAST.CDS.3607, Muricomes_intestini_DSM_29489__.RAST.CDS.3504, Muricomes_intestini_DSM_29489__.RAST.CDS.2342, Muricomes_intestini_DSM_29489__.RAST.CDS.359, Muricomes_intestini_DSM_29489__.RAST.CDS.3503, Muricomes_intestini_DSM_29489__.RAST.CDS.3603, Muricomes_intestini_DSM_29489__.RAST.CDS.594, Muricomes_intestini_DSM_29489__.RAST.CDS.746, Muricomes_intestini_DSM_29489__.RAST.CDS.79, Muricomes_intestini_DSM_29489__.RAST.CDS.2793, Muricomes_intestini_DSM_29489__.RAST.CDS.1427